MapMan bin: Phytohormone action
Species: Malus domestica
Database: MapMan bin assignment (PLAZA 5.0)
Identifier: 11
Child terms with annotated genes: Phytohormone action > abscisic acid (84); Phytohormone action > signalling peptides (235); Phytohormone action > auxin (143); Phytohormone action > brassinosteroid (59); Phytohormone action > cytokinin (87); Phytohormone action > ethylene (60); Phytohormone action > gibberellin (69); Phytohormone action > jasmonic acid (50); Phytohormone action > salicylic acid (21); Phytohormone action > strigolactone (32)

Phytohormone action > abscisic acid (84):
- MD12G1073700
- MD15G1212000
- MD05G1300200
- MD01G1239000
- MD07G1003000
- MD06G1045600
- MD07G1033200
- MD03G1176300
- MD16G1274400
- MD03G1156200
- MD10G1261000
- MD02G1084600
- MD15G1054500
- MD08G1045700
- MD15G1284500
- MD02G1171600
- MD09G1253000
- MD09G1278700
- MD16G1129300
- MD01G1136500
- MD05G1221200
- MD01G1216100
- MD08G1042800
- MD01G1158500
- MD07G1048200
- MD00G1162900
- MD03G1088100
- MD13G1033600
- MD16G1023600
- MD01G1239200
- MD07G1286000
- MD02G1293600
- MD16G1235500
- MD06G1034000
- MD16G1285900
- MD15G1060800
- MD16G1035500
- MD02G1282000
- MD09G1278900
- MD08G1043500
- MD02G1172400
- MD06G1045700
- MD08G1101400
- MD05G1207300
- MD10G1153900
- MD11G1173900
- MD09G1279000
- MD02G1318300
- MD07G1147700
- MD09G1118200
- MD17G1260900
- MD05G1081400
- MD11G1178400
- MD07G1310900
- MD09G1278800
- MD15G1046800
- MD07G1227100
- MD14G1236400
- MD04G1165000
- MD11G1178500
- MD16G1079100
- MD05G1282700
- MD17G1172400
- MD14G1194100
- MD00G1132400
- MD10G1194200
- MD07G1201500
- MD09G1188000
- MD02G1282100
- MD11G1096300
- MD14G1072000
- MD15G1082600
- MD08G1066300
- MD08G1137400
- MD06G1010900
- MD13G1022400
- MD07G1033100
- MD13G1129300
- MD08G1045000
- MD03G1162200
- MD12G1178800
- MD13G1079300
- MD15G1283400
- MD01G1078900

Phytohormone action > signalling peptides (235):
MD00G1009200, MD00G1057600, MD00G1078200, MD00G1092400, MD00G1092500, MD00G1115000, MD00G1116200, MD00G1164700, MD00G1221100, MD01G1001000, MD01G1010200, MD01G1015700, MD01G1033300, MD01G1103800, MD01G1136300, MD01G1181700, MD01G1198500, MD01G1207700, MD02G1013800, MD02G1016300, MD02G1018900, MD02G1030200, MD02G1038100, MD02G1062300, MD02G1122600,
MD02G1132300, MD02G1132400, MD02G1169400, MD02G1173500, MD02G1179300, MD02G1189200, MD02G1193400, MD02G1194100, MD03G1036900, MD03G1042000, MD03G1063600, MD03G1087500, MD03G1103600, MD03G1134700, MD03G1171400, MD03G1197000, MD03G1221300, MD03G1228400, MD03G1251700, MD03G1284900, MD04G1009200, MD04G1009300, MD04G1017300, MD04G1018100, MD04G1094700,
MD04G1176400, MD04G1201100, MD04G1206200, MD04G1226200, MD05G1002900, MD05G1018000, MD05G1020400, MD05G1035300, MD05G1060800, MD05G1061400, MD05G1093700, MD05G1105500, MD05G1112600, MD05G1163400, MD05G1243600, MD05G1281800, MD05G1309900, MD05G1350300, MD05G1350400, MD05G1350500, MD06G1137000, MD06G1170200, MD06G1210600, MD06G1232300, MD07G1060200,
MD07G1060300, MD07G1116200, MD07G1170600, MD07G1186200, MD07G1191300, MD07G1201200, MD07G1251900, MD07G1259500, MD07G1266400, MD07G1278300, MD08G1071900, MD08G1079100, MD08G1087000, MD08G1088900, MD08G1089100, MD08G1089300, MD08G1108300, MD08G1142500, MD08G1147800, MD08G1210000, MD08G1210400, MD08G1217600, MD09G1038100, MD09G1038300, MD09G1042500,
MD09G1051300, MD09G1069300, MD09G1069400, MD09G1083800, MD09G1089600, MD09G1156200, MD09G1171200, MD09G1190400, MD09G1245200, MD09G1248000, MD09G1263900, MD10G1029400, MD10G1037600, MD10G1068600, MD10G1069300, MD10G1105400, MD10G1110000, MD10G1115100, MD10G1153200, MD10G1169800, MD10G1225500, MD10G1252700, MD10G1275500, MD10G1288500, MD10G1292800,
MD10G1292900, MD10G1324900, MD10G1325000, MD10G1325100, MD10G1325200, MD10G1325300, MD11G1038100, MD11G1042800, MD11G1055500, MD11G1096600, MD11G1117300, MD11G1157500, MD11G1210900, MD11G1211300, MD11G1212900, MD11G1213000, MD11G1238700, MD11G1251700, MD11G1272900, MD11G1304400, MD12G1018200, MD12G1114900, MD12G1175200, MD12G1175700, MD12G1175900,
MD12G1176400, MD12G1190700, MD12G1213600, MD12G1243300, MD13G1001800, MD13G1009400, MD13G1023500, MD13G1046500, MD13G1053700, MD13G1055500, MD13G1056400, MD13G1083500, MD13G1086500, MD13G1088300, MD13G1154700, MD13G1168800, MD13G1199400, MD13G1281800, MD13G1285300, MD14G1016200, MD14G1081900, MD14G1151800, MD14G1200300, MD14G1205200, MD14G1221300,
MD15G1012300, MD15G1012400, MD15G1012500, MD15G1012600, MD15G1049300, MD15G1066300, MD15G1071700, MD15G1073900, MD15G1088900, MD15G1119000, MD15G1123700, MD15G1160900, MD15G1171700, MD15G1246100, MD15G1281800, MD15G1281900, MD15G1285000, MD15G1289400, MD15G1289500, MD15G1300000, MD15G1304600, MD15G1322000, MD15G1335300, MD15G1340900, MD15G1394100,
MD15G1394300, MD16G1007400, MD16G1007500, MD16G1007600, MD16G1024600, MD16G1025200, MD16G1025500, MD16G1026400, MD16G1048200, MD16G1055300, MD16G1082900, MD16G1086000, MD16G1169200, MD16G1199100, MD16G1236300, MD17G1039200, MD17G1039400, MD17G1041500, MD17G1044000, MD17G1060300, MD17G1061900, MD17G1062100, MD17G1062200, MD17G1062300, MD17G1063000,
MD17G1063200, MD17G1063600, MD17G1067000, MD17G1079000, MD17G1142500, MD17G1210000, MD17G1212400, MD17G1237000, MD17G1240900, MD17G1259200

Phytohormone action > auxin (143):
MD09G1216100, MD17G1217100, MD02G1107000, MD00G1016500, MD07G1237000, MD14G1175000, MD11G1043800, MD12G1220800, MD13G1035200, MD15G1226200, MD10G1010300, MD06G1226800, MD05G1226200, MD02G1061900, MD12G1194000, MD10G1316500, MD13G1027800, MD16G1206700, MD08G1111200, MD13G1227000, MD13G1253600, MD17G1049600, MD05G1325800, MD10G1312300, MD16G1227100,
MD17G1198300, MD05G1188800, MD09G1222700, MD13G1137000, MD15G1221400, MD06G1169600, MD03G1193100, MD12G1220900, MD16G1132500, MD15G1290900, MD04G1225100, MD14G1090900, MD04G1197000, MD12G1259500, MD13G1234500, MD04G1243800, MD10G1172800, MD11G1209300, MD15G1228900, MD06G1061700, MD13G1097300, MD02G1046700, MD06G1002600, MD02G1096700, MD09G1047300,
MD04G1178500, MD15G1191800, MD11G1299000, MD15G1169100, MD03G1050200, MD17G1009000, MD15G1117200, MD16G1238100, MD02G1113800, MD17G1198100, MD03G1215800, MD08G1192000, MD10G1176400, MD10G1010000, MD15G1129100, MD12G1095100, MD05G1225700, MD16G1239300, MD10G1303700, MD00G1147200, MD03G1276700, MD16G1232600, MD10G1193000, MD17G1281100, MD16G1206500,
MD02G1057200, MD09G1208000, MD15G1274600, MD13G1239200, MD13G1162100, MD12G1221100, MD00G1056000, MD12G1241700, MD04G1207000, MD10G1014300, MD02G1106500, MD15G1090600, MD08G1207300, MD02G1036300, MD09G1049400, MD13G1222200, MD02G1027600, MD09G1005000, MD05G1205800, MD07G1306300, MD00G1109900, MD02G1180300, MD15G1169300, MD09G1075600, MD16G1027900,
MD10G1010200, MD04G1205100, MD15G1176500, MD05G1092900, MD14G1236300, MD16G1098400, MD02G1027700, MD15G1133800, MD16G1030900, MD08G1151300, MD13G1205000, MD13G1204700, MD05G1205900, MD17G1183500, MD00G1192400, MD05G1225900, MD05G1276300, MD15G1098700, MD05G1184800, MD16G1244500, MD16G1161900, MD12G1241800, MD01G1067600, MD17G1066300, MD01G1045800,
MD10G1192900, MD17G1189100, MD08G1119300, MD04G1225000, MD02G1042400, MD10G1010100, MD01G1234100, MD09G1202300, MD06G1002700, MD08G1139500, MD12G1209900, MD15G1226400, MD05G1225800, MD15G1380700, MD15G1184800, MD15G1391700, MD01G1170100, MD13G1025300

Phytohormone action > brassinosteroid (59):
MD00G1007700, MD01G1014200, MD01G1056600, MD01G1152100, MD02G1037300, MD02G1137700, MD02G1149000, MD03G1044500, MD03G1080800, MD03G1081000, MD03G1156600, MD03G1241500, MD03G1246200, MD03G1274100, MD04G1142000, MD04G1146500, MD05G1131400, MD05G1297500, MD06G1030500, MD06G1082000, MD07G1082900, MD07G1220800, MD08G1003600, MD08G1035400, MD08G1058900,
MD08G1102600, MD08G1221700, MD09G1073300, MD09G1194400, MD09G1236300, MD09G1238500, MD10G1043100, MD10G1134600, MD10G1274200, MD10G1277200, MD11G1047400, MD11G1085000, MD11G1174100, MD11G1260800, MD11G1267200, MD11G1296400, MD12G1156600, MD13G1014800, MD15G1031900, MD15G1037500, MD15G1084100, MD15G1177600, MD15G1251500, MD15G1263900, MD15G1267600,
MD15G1267800, MD15G1336800, MD15G1412700, MD15G1413200, MD16G1055800, MD16G1056100, MD17G1003100, MD17G1064800, MD17G1265100

Phytohormone action > cytokinin (87):
MD12G1226800, MD13G1049400, MD15G1037400, MD16G1183400, MD16G1068400, MD09G1203100, MD15G1208200, MD13G1182800, MD16G1014900, MD16G1050400, MD12G1046900, MD12G1117700, MD15G1208300, MD14G1036500, MD03G1136200, MD04G1194300, MD02G1229600, MD11G1138900, MD15G1090700, MD13G1159700, MD07G1263400, MD07G1234100, MD17G1211900, MD11G1315000, MD01G1196500,
MD14G1019100, MD16G1108400, MD14G1076500, MD08G1064800, MD06G1182400, MD14G1188400, MD13G1176300, MD15G1021500, MD14G1086100, MD16G1178100, MD02G1297600, MD17G1113000, MD08G1134000, MD07G1026600, MD13G1085200, MD08G1161200, MD03G1005300, MD01G1168100, MD16G1017900, MD11G1293900, MD15G1155800, MD03G1272900, MD05G1130400, MD09G1121900, MD15G1000600,
MD00G1165700, MD16G1159400, MD13G1120900, MD12G1037500, MD02G1080700, MD15G1050100, MD11G1053400, MD15G1195900, MD16G1084400, MD00G1084500, MD04G1096700, MD13G1019800, MD11G1007900, MD13G1040600, MD15G1056800, MD07G1038500, MD16G1041700, MD15G1013800, MD15G1346400, MD08G1001300, MD08G1014400, MD10G1133300, MD14G1078600, MD08G1111300, MD08G1059000,
MD13G1108300, MD16G1120900, MD11G1160500, MD08G1071200, MD03G1267900, MD12G1083600, MD03G1120500, MD04G1212100, MD12G1093500, MD13G1017000, MD11G1288800, MD08G1023900

Phytohormone action > ethylene (60):
- MD00G1114300
- MD15G1060400
- MD12G1176500
- MD14G1015800
- MD08G1033400
- MD15G1302200
- MD16G1260600
- MD02G1266300
- MD15G1250900
- MD08G1076500
- MD02G1190900
- MD02G1030300
- MD01G1070400
- MD04G1009600
- MD07G1053800
- MD15G1441000
- MD03G1020800
- MD15G1030000
- MD06G1001100
- MD04G1096400
- MD04G1162900
- MD09G1114800
- MD02G1073900
- MD08G1245800
- MD03G1292200
- MD02G1161700
- MD02G1137300
- MD05G1354000
- MD15G1145400
- MD15G1203500
- MD03G1062500
- MD01G1025900
- MD12G1017800
- MD02G1073800
- MD15G1327300
- MD15G1205100
- MD16G1212500
- MD08G1061000
- MD11G1306200
- MD15G1275900
- MD00G1167500
- MD08G1160900
- MD13G1209700
- MD11G1066100
- MD10G1328100
- MD08G1150200
- MD02G1000700
- MD15G1142100
- MD12G1245100
- MD14G1087100
- MD02G1266200
- MD12G1117400
- MD07G1053500
- MD11G1022400
- MD15G1171800
- MD03G1258600
- MD17G1106300
- MD06G1090600
- MD11G1279200
- MD14G1111500

Phytohormone action > gibberellin (69):
- MD00G1003600
- MD01G1172500
- MD01G1192100
- MD02G1039600
- MD02G1198000
- MD02G1221300
- MD02G1229400
- MD02G1234200
- MD02G1263100
- MD02G1263200
- MD03G1046700
- MD03G1046800
- MD03G1046900
- MD03G1187200
- MD03G1193100
- MD03G1263600
- MD03G1267000
- MD03G1273300
- MD04G1178700
- MD04G1178800
- MD04G1212400
- MD05G1207000
- MD05G1283800
- MD06G1030600
- MD07G1054800
- MD07G1074700
- MD07G1083200
- MD07G1095000
- MD07G1095100
- MD07G1238800
- MD08G1039800
- MD08G1040000
- MD08G1091700
- MD08G1138400
- MD09G1007200
- MD09G1123900
- MD09G1217400
- MD09G1264800
- MD09G1286800
- MD10G1194100
- MD10G1215700
- MD10G1215900
- MD10G1216200
- MD10G1262000
- MD11G1049600
- MD11G1208700
- MD11G1284300
- MD11G1296000
- MD12G1103300
- MD12G1227200
- MD13G1022100
- MD13G1043100
- MD13G1043200
- MD13G1148400
- MD15G1034400
- MD15G1034700
- MD15G1075800
- MD15G1088200
- MD15G1116300
- MD15G1145200
- MD15G1180500
- MD16G1023300
- MD16G1044000
- MD16G1148400
- MD17G1011100
- MD17G1114700
- MD17G1199100
- MD17G1260700
- MD17G1279100

Phytohormone action > jasmonic acid (50):
MD17G1167100 MD07G1145900 MD01G1147000 MD04G1210800 MD08G1027000 MD07G1213600 MD03G1021200 MD13G1127300 MD02G1213100 MD01G1059100 MD11G1023100 MD03G1140700 MD01G1058500 MD12G1225100 MD07G1109300 MD09G1084600 MD00G1038400 MD05G1339300 MD08G1038600 MD07G1004500 MD16G1047500 MD12G1022700 MD15G1216200 MD07G1003900 MD06G1142900
MD17G1164400 MD15G1023600 MD12G1067300 MD09G1180900 MD09G1011400 MD00G1142600 MD01G1076500 MD15G1023700 MD01G1058300 MD11G1171100 MD10G1085800 MD13G1045900 MD13G1114000 MD04G1060500 MD15G1003500 MD16G1113200 MD17G1011900 MD16G1094700 MD01G1058600 MD02G1317800 MD14G1158100 MD08G1004000 MD13G1093500 MD09G1178600 MD14G1019500

Phytohormone action > salicylic acid (21):
- MD01G1090000
- MD02G1003300
- MD02G1082100
- MD05G1056900
- MD05G1256300
- MD05G1256400
- MD06G1124100
- MD06G1188700
- MD09G1146600
- MD10G1065100
- MD10G1236700
- MD10G1236800
- MD14G1140400
- MD14G1140700
- MD14G1141000
- MD14G1141200
- MD14G1195400
- MD14G1195500
- MD15G1146500
- MD15G1146700
- MD17G1133300

Phytohormone action > strigolactone (32):
MD12G1037900 MD16G1264200 MD06G1017500 MD15G1057500 MD03G1256200 MD08G1064200 MD02G1056400 MD08G1084500 MD15G1070700 MD00G1086800 MD16G1172000 MD07G1079500 MD09G1236800 MD08G1113800 MD13G1170400 MD11G1277000 MD17G1266700 MD03G1068500 MD02G1142400 MD08G1084800 MD06G1017400 MD15G1093500 MD01G1153400 MD16G1247100 MD15G1057600
MD07G1110600 MD11G1072900 MD15G1189400 MD09G1279100 MD07G1222400 MD14G1036900 MD13G1261900
